Organism: Pseudomonas taiwanensis. Proteins placed by automatic annotation (unreviewed entries).

Sub-pathway: L-homocysteine from S-adenosyl-L-homocysteine
Step 1 of 1: adenosylhomocysteinase (EC 3.13.2.1). Genes: ahcY (ICN73_08850, A0A7L9GKC1)
  S-adenosyl-L-homocysteine + H2O = L-homocysteine + adenosine [RHEA:21708]

Pathway: L-homocysteine biosynthesis (amino-acid biosynthesis) in Pseudomonas taiwanensis.
